Organism: Gossypium hirsutum
Source: MapMan bin assignment (PLAZA 5.0)

Genes assigned to this bin (2):
- Gohir.D04G116900
- Gohir.A04G077700

MapMan bin: External stimuli response > gravity > sensing and signalling > ubiquitin protein ligase (SGR9)
Identifier: 26.3.1.1
Parent bin: External stimuli response > gravity > sensing and signalling
